7,8-dihydroneopterin triphosphate biosynthesis in Puccinia striiformis f. sp. tritici PST-78

Class: Cofactor biosynthesis. Proteins placed by automatic annotation (unreviewed entries).

Other members. Genes: PSTG_04910 (A0A0L0VRZ5)
